Organism: Ceratophyllum demersum
Source: MapMan bin assignment (PLAZA 5.0)

Genes assigned to this bin (1):
- CDE04G1041

MapMan bin: Chromatin organisation > nucleosome remodeling > SWI/SNF chromatin remodeling complexes > BAF-type modules > component GLTSCR
Identifier: 12.4.1.2.4
Parent bin: Chromatin organisation > nucleosome remodeling > SWI/SNF chromatin remodeling complexes > BAF-type modules
